# Peroxisome - Microbacterium plantarum
KEGG pathway mpln04146
Organism: Microbacterium plantarum (Prokaryotes > Bacteria > Actinomycetota > Microbacterium)
The steps and any description are KEGG's general ones. This genome's genes are matched to them by orthology.
Only part of this genome's gene assignments is listed here.
Class: Cellular Processes > Transport and catabolism

Genes:
VC184_12605: isocitrate dehydrogenase [K00031; EC 1.1.1.42]
VC184_01230: acyl-CoA oxidase [K00232; EC 1.3.3.6]
mvk (VC184_08135): mevalonate kinase [K00869; EC 2.7.1.36]
nudC (VC184_08185): NAD+ diphosphatase [K03426; EC 3.6.1.22]
VC184_10420: catalase [K03781; EC 1.11.1.6]
